Organism: Quercus lobata
Source: MapMan bin assignment (PLAZA 5.0)

Glucose transporter (2):
QL12p016484, QL02p050967

MapMan bin: Carbohydrate metabolism > starch metabolism > degradation > sugar translocation
Identifier: 3.2.3.4
Parent bin: Carbohydrate metabolism > starch metabolism > degradation
Child terms with annotated genes: Carbohydrate metabolism > starch metabolism > degradation > sugar translocation > glucose transporter (GlcT) (2)
